Organism: Companilactobacillus nodensis DSM 19682 = JCM 14932 = NBRC 107160. Proteins placed by automatic annotation (unreviewed entries).

Sub-pathway: FMN from riboflavin (ATP route)
Step 1 of 1: riboflavin kinase (EC 2.7.1.26); FAD synthase (EC 2.7.7.2). Genes: FD03_GL000210 (A0A0R1KIX7)
  riboflavin + ATP = FMN + ADP + H(+) [RHEA:14357]
  FMN + ATP + H(+) = FAD + diphosphate [RHEA:17237]

Pathway: FMN biosynthesis (cofactor biosynthesis) in Companilactobacillus nodensis DSM 19682 = JCM 14932 = NBRC 107160.
